NADH dehydrogenase in Maridesulfovibrio salexigens DSM 2638

Genome GCF_000023445.1 (Thermodesulfobacteriota); 11 of 15 orthologous groups present.

- NuoB, NADH:ubiquinone oxidoreductase 20 kD subunit (chain B) or related Fe-S oxidoreductase (COG0377; EC 7.1.1.2): DESAL_RS07475 (WP_015851370.1, 179 aa)
- NuoD, NADH:ubiquinone oxidoreductase 49 kD subunit (chain D) (COG0649; EC 7.1.1.2): DESAL_RS07485 (WP_015851372.1, 383 aa)
- NuoK, NADH:ubiquinone oxidoreductase subunit 11 or 4L (chain K) (COG0713; EC 7.1.1.2): DESAL_RS07505 (WP_015851376.1, 102 aa)
- NuoA, NADH:ubiquinone oxidoreductase subunit 3 (chain A) (COG0838; EC 7.1.1.2): DESAL_RS07470 (WP_015851369.1, 125 aa)
- NuoJ, NADH:ubiquinone oxidoreductase subunit 6 (chain J) (COG0839; EC 7.1.1.2): DESAL_RS07500 (WP_015851375.1, 174 aa)
- NuoC, NADH:ubiquinone oxidoreductase 27 kD subunit (chain C) (COG0852; EC 7.1.1.2): DESAL_RS07480 (WP_015851371.1, 177 aa)
- NuoH, NADH:ubiquinone oxidoreductase subunit 1 (chain H) (COG1005; EC 7.1.1.2): DESAL_RS07490 (WP_015851373.1, 322 aa)
- NuoN, NADH:ubiquinone oxidoreductase subunit 2 (chain N) (COG1007; EC 7.1.1.2): DESAL_RS07530 (WP_015851381.1, 473 aa)
- NuoM, NADH:ubiquinone oxidoreductase subunit 4 (chain M) (COG1008; EC 7.1.1.2): DESAL_RS07525 (WP_015851380.1, 511 aa)
- NuoL, Membrane H+-translocase/NADH:ubiquinone oxidoreductase subunit 5 (chain L)/Multisubunit Na+/H+ antiporter, MnhA subunit (COG1009; EC 7.1.1.2): DESAL_RS07510 (WP_015851377.1, 497 aa), DESAL_RS16435 (WP_015853100.1, 634 aa)
- NuoI, Formate hydrogenlyase subunit 6/NADH:ubiquinone oxidoreductase 23 kD subunit (chain I) (COG1143; EC 7.1.1.2): DESAL_RS03665 (WP_015850614.1, 1174 aa), DESAL_RS07495 (WP_015851374.1, 201 aa), DESAL_RS16460 (WP_015853105.1, 124 aa), DESAL_RS19065 (WP_015853605.1, 428 aa)
Not found in this genome: NuoG (COG1034), NuoF (COG1894), NuoE (COG1905), NDUFA12 (COG3761)
